9755 (GEMsforTrophicLevels): Ascorbate and aldarate metabolism
Organism: Physeter macrocephalus
17 reactions and 10 genes.

- hydroxide + monodehydroascorbate -> dehydroascorbic acid + H2O in the cytosol. HMR_6393, no gene assigned. PMID 11160563.
- ascorbate + lipoic acid <-> dehydroascorbic acid + dihydrolipoate in the cytosol. HMR_6394 (EC 1.8.5.-), no gene assigned. PMID 11160563.
- dehydroascorbic acid + H+ + NADPH -> ascorbate + NADP+ in the cytosol. HMR_6396, encoded by GLRX2 or GLRX.
- ascorbate + 2 H+ + 2 O2- -> dehydroascorbic acid + 2 H2O2 in the cytosol. HMR_8619, no gene assigned.
- dehydroascorbic acid + 2 GSH -> ascorbate + GSSG in the cytosol. HMR_8620, no gene assigned.
- dehydroascorbic acid + H2O -> 2,3-diketo-L-gulonate in the cytosol. HMR_8621, no gene assigned.
- 2,3-diketo-L-gulonate + H2O -> CO2 + L-lyxonate in the cytosol. HMR_8622, no gene assigned.
- 2,3-diketo-L-gulonate + H2O -> CO2 + L-xylonate in the cytosol. HMR_8623, no gene assigned.
- 2,3-diketo-L-gulonate + H2O2 -> 2 H+ + oxalate + threonate in the cytosol. HMR_8624, no gene assigned.
- 2,3-diketo-L-gulonate + H2O -> H+ + L-erythrulose + oxalate in the cytosol. HMR_8625, no gene assigned.
- H2O + lipoyllysine <-> lipoic acid + lysine in the cytosol. HMR_6405 (EC 3.1.1.13), encoded by CEL or LIPA. PMID 2502979.
- D-glucurono-6,3-lactone + H2O <-> glucuronate + H+ in the endoplasmic reticulum. HMR_8345, no gene assigned.
- H2O + L-gulono-1,4-lactone <-> H+ + L-gulonate in the endoplasmic reticulum. HMR_8346, encoded by RGN.
- D-glucurono-6,3-lactone + H+ + NADPH <-> L-gulono-1,4-lactone + NADP+ in the cytosol. HMR_8348, no gene assigned.
- L-gulono-1,4-lactone + O2 <-> H2O2 + L-xylo-Hexulonolactone in the cytosol. L-gulono-1,4-lactone:oxygen 2-oxidoreductase (EC 1.1.3.8), no gene assigned.
- D-glucurono-6,3-lactone + 2 H2O + NAD+ -> D-glucarate + 3 H+ + NADH in the cytosol. HMR_8349 (EC 1.2.1.3), encoded by ALDH7A1 or ENSPCTG00005004388 or ALDH3A2 or ALDH2 or ALDH1B1.
- D-glucuronate 1-phosphate + UTP <-> PPi + UDP-glucuronate in the cytosol. UTP:1-phospho-alpha-D-glucuronate uridylyltransferase (EC 2.7.7.44, 2.7.7.64), no gene assigned.